AT3G12910 targets
Arabidopsis thaliana, PlantRegMap

Family: NAC
Product: NAC (No Apical Meristem) domain transcriptional regulator superfamily protein
Method: promoter scan with the factor's binding motif, no further support

Genes with the motif in their promoter (402):
AT1G56060, AT5G62820, SQE6, DCAF1, UMAMIT40, AT2G15980, AT4G14805, AT2G39270, AT2G34970, AT1G04425, AT1G67300, AT5G55580, AT2G01010, PYM, AT1G20515, SBP2, AT2G38820, PHO1;H1, ATMIN7, AT1G13810, AT5G07140, AT4G08310, AT3G41768, AT4G23840, AT5G39030,
AT5G46670, AT2G24990, AT2G39300, MIR845a, AT4G05091, AT5G38520, AT1G21960, AT4G19980, ABCG34, PUM20, AT5G12890, AT5G01790, AT3G47890, AT3G52941, GRF8, PUB39, AT1G80060, AT4G18440, AT3G55566, AT5G26990, AT5G18790, AT3G45450, AT4G27980, HS1, FYD,
CAT7, EXO70D2, AT1G19025, BSK11, PEX10, CYP71B22, AT3G19520, AT1G35900, AT4G19270, AT3G12502, RIE1, MIR405b, MEE49, AT4G08593, CAT5, AT2G35945, AT3G42150, SARA1A, IRE1A, AT5G10900, AT2G16710, AT3G24516, AT5G49200, AT4G28480, PHR1,
AT2G42670, AT1G51172, AT3G43180, AT1G53163, AT4G31150, BZIP49, NAC006, RAD23C, AT2G47710, AT4G16748, AT3G22180, UBP24, AT5G50880, emb2734, EMB1865, AT3G21660, AT2G15695, AT1G12390, AT2G40270, AT1G43000, AT4G04790, ABCG42, AT1G72500, AT1G26900, AT5G05210,
AT1G23910, AT2G03110, AT1G14970, AT1G11770, AT3G01142, APD3, MENG, AT3G06150, AT2G09840, ATERDJ3A, RGP3, SYP41, ERL2, AT5G22180, AGL78, AGL52, MIR405d, AT5G09443, AT3G51230, AT4G17910, AT5G12010, APPR6, CP31B, AT1G30350, AT2G18740,
AT3G30222, AT5G55040, AT5G01660, AT1G13910, AT2G14288, AT3G62590, RPSAb, NTMC2T5.2, AT3G04890, AT1G77370, EMB2763, AT5G04000, AT5G45573, ROPGEF5, AT2G14289, AT1G27921, AT3G27090, AT3G15430, AT5G55660, RABG3B, RPS5A, AT3G15420, AT2G39782, AT1G01810, AT1G68730,
AT3G11385, UMAMIT46, THO5, SECE1, PAL1, PTAC12, RABA3, ACD5, AT1G20880, AT4G21820, ORC4, AT4G07408, AT5G47600, AT1G59660, AT2G17850, AT5G40316, DRT102, AT5G64380, AT5G47710, AT1G80960, AT2G27790, AT1G78280, AT5G51260, AT4G01328, AT4G09690,
AT5G10700, AT2G32130, AT5G41612, TUA2, TRB2, AT4G17700, AT1G03103, AT5G52540, ALA3, RKF2, NTF2B, PDV1, AT5G34830, AT3G18779, AT3G09570, ATMAK3, AT3G08960, CAK1AT, AT3G32896, HWI1, AT2G19920, AT1G44030, AT4G11990, AT1G23040, EXO70F1,
AT2G06908, AT5G10160, AT4G05540, AT5G45210, ALDH2C4, TSPO, AT1G72800, PYR6, AT1G28000, AT1G74330, AT5G23411, AT2G21700, AT5G21970, AT5G55210, AT5G64540, AT5G09210, AT2G21690, FAC19, AT2G18330, AT1G59710, AT4G37020, AT4G26310, AT3G11470, AT5G53270, AT4G30900,
AT5G22170, MLO5, BGLU3, AT1G08592, AT3G13780, ATK1, NF-YB2, AT3G01340, AT5G06350, AT1G24000, MBF1A, AT5G05200, SDIR1, AT1G21520, U2AF35B, AT4G00990, AT1G49032, AT4G12917, AT3G12460, AT4G09360, CYCB2;3, ABCI17, RBL7, AT1G16930, OPCL1,
AT3G06160, PSBQA, AT5G41850, AT2G17360, AT5G08230, ATPUP13, NOP56, AT3G58470, AT4G14120, EIF3G2, AFH1, AT5G26840, AT3G12430, AT1G20460, AT4G19150, ASY3, AT5G47700, SCRL25, CESA10, FAS4, AT4G01570, AT5G12090, AT2G39790, AT3G57890, FMN/FHY,
TPPG, SHH2, Phox3, LLG2, AT3G02430, AT5G65575, AT4G16800, AT1G56130, AT4G36750, AT5G02910, AT5G58660, UGT85A7, PAA1, AT2G18570, RPL10B, AT1G63530, NAC005, GRP20, AT3G22410, AT3G13940, NMD3, AT5G05370, AT3G45990, AT5G07135, AT4G34450,
AT5G18380, AGL102, AT3G10590, AT5G59210, AT4G27020, FRS6, AT5G07950, BTI3, AT2G33655, AT3G06470, AT5G24070, OTP81, SCAR4, AT2G20740, AT5G44570, AGL51, AT1G18460, AT1G24095, AT4G10500, AT1G79540, HAG2, AT4G28170, AT5G01080, AT4G20840, AT3G09550,
AT5G56745, OBE1, AT4G29770, AT1G72125, AT5G18390, AT1G35617, MIPS1, AT4G01330, AT4G12230, AT2G21850, AT1G50000, AT1G03910, AT4G22592, AT2G01554, AT4G02230, AT1G33590, BUB3.1, AT5G10910, AT5G35760, AT1G73560, ALG3, AT2G19280, EMB2219, AT5G38990, AT4G17483,
UGT85A4, AT5G50070, AT2G30690, AT2G39260, AT4G19870, AT5G07960, AT3G45950, AT3G32905, AT1G04171, FADA, AT3G50250, DHAR3, sks8, AT3G09470, AT5G26790, AT3G56890, SPS3F, CYP71B3, ACR7, COP9, ATMG00050, AT2G24480, Hop1, MOS2, VP2,
AT4G11350, XRCC2, AT2G42920, FLA2, AT5G64541, STOP1, AT1G12730, SPH1, AT3G60480, DER2.1, AT5G18800, ftsh7, PUX1, AT4G07390, CRK7, AT5G19830, SUS2, AT1G06590, AT5G61865, AT5G49210, AT2G20453, NAC027, cPT4, AT5G49334, AT1G51380,
AT1G20530, AT2G03565
